DTTP biosynthesis in Sphingomonas oleivorans

Class: Pyrimidine metabolism. Proteins placed by automatic annotation (unreviewed entries).

Member: thymidylate synthase (EC 2.1.1.45). Genes: thyA (CLG96_06975, A0A2T5FZY6)
  dUMP + (6R)-5,10-methylene-5,6,7,8-tetrahydrofolate = 7,8-dihydrofolate + dTMP [RHEA:12104]
